Pathway: Cationic antimicrobial peptide (CAMP) resistance - Pseudomonas kribbensis
KEGG pathway pke01503
Organism: Pseudomonas kribbensis (Prokaryotes > Bacteria > other Gammaproteobacteria > Pseudomonas)
Projected from a reference pathway through KEGG orthologs, so not all of it need apply to this organism.
Only part of this genome's gene assignments is listed here.
Class: Human Diseases > Drug resistance: antimicrobial

Interactions and regulation (reference wiring, genes placed by orthology):
Key: -> activation, -| inhibition, => induced expression, =| repressed expression, --- binding, -+- dissociation, ..> indirect effect, -/- lost interaction, ... state change.
C18G peptide -> DLD99_21255 [phoQ]
Polymyxin B (INN)/Colistin (INN) -> DLD99_17105 [parS]
DLD99_14035 [prtC]/DLD99_16960 [prtC]/DLD99_23880 [prtC] -| LL-37
DLD99_07145 [acrA] --- DLD99_02760 [tolC]
DLD99_06325 [lpxA] -> KDO2-lipid A

Genes:
DLD99_06325: acyl-ACP--UDP-N-acetylglucosamine O-acyltransferase [K00677; EC 2.3.1.129]
DLD99_14035: serine 3-dehydrogenase [K01406; EC 3.4.24.40]
DLD99_16960: serine 3-dehydrogenase [K01406; EC 3.4.24.40]
DLD99_23880: calcium-binding protein [K01406; EC 3.4.24.40]
DLD99_02905: AMIN domain-containing protein [K01448; EC 3.5.1.28]
DLD99_28725: N-acetylmuramoyl-L-alanine amidase [K01448; EC 3.5.1.28]
DLD99_07145: efflux transporter periplasmic adaptor subunit [K03585]
DLD99_00280: thiol:disulfide interchange protein [K03673; EC 1.8.4.15]
DLD99_07680: phosphoethanolamine transferase [K03760; EC 2.7.8.43]
DLD99_07890: peptidylprolyl isomerase A [K03767; EC 5.2.1.8]
DLD99_07565: serine peptidase [K04771; EC 3.4.21.107]
DLD99_14925: lipid IV(A) 4-amino-4-deoxy-L-arabinosyltransferase [K07264; EC 2.4.2.43]
DLD99_14975: lipid IV(A) 4-amino-4-deoxy-L-arabinosyltransferase [K07264; EC 2.4.2.43]
DLD99_21255: histidine kinase [K07637; EC 2.7.13.3]
DLD99_14955: UDP-4-amino-4-deoxy-L-arabinose aminotransferase [K07806; EC 2.6.1.87]
DLD99_14965: bifunctional UDP-glucuronic acid oxidase/UDP-4-amino-4-deoxy-L-arabinose formyltransferase [K10011; EC 2.1.2.13, 1.1.1.305]
DLD99_14960: undecaprenyl-phosphate 4-deoxy-4-formamido-L-arabinose transferase [K10012; EC 2.4.2.53]
DLD99_02760: channel protein TolC [K12340]
arnF (DLD99_14985): undecaprenyl phosphate-alpha-L-ara4N flippase subunit ArnF [K12963]
mprF (DLD99_06715): bifunctional lysylphosphatidylglycerol flippase/synthetase MprF [K14205; EC 2.3.2.3]
DLD99_17105: two-component sensor histidine kinase [K18072; EC 2.7.13.3]
